5-phospho-alpha-D-ribose 1-diphosphate biosynthesis in Corynebacterium hiratae

Class: Metabolic intermediate biosynthesis. Proteins placed by automatic annotation (unreviewed entries).

Sub-pathway: 5-phospho-alpha-D-ribose 1-diphosphate from D-ribose 5-phosphate (route I)
Step 1 of 1: ribose-phosphate diphosphokinase (EC 2.7.6.1). Genes: prs (FNY97_11890, A0A553FPS4)
  D-ribose 5-phosphate + ATP = 5-phospho-alpha-D-ribose 1-diphosphate + AMP + H(+) [RHEA:15609]
